Galactose metabolism in Herbidospora solisilvae

Class: Carbohydrate metabolism. Proteins placed by automatic annotation (unreviewed entries).

Member: galactokinase (EC 2.7.1.6). Genes: galK (GT755_15200, A0A7C9N3A5)
  alpha-D-galactose + ATP = alpha-D-galactose 1-phosphate + ADP + H(+) [RHEA:13553]
Member: UDP-glucose--hexose-1-phosphate uridylyltransferase (EC 2.7.7.12). Genes: GT755_25795 (A0A7C9J5B5)
  alpha-D-galactose 1-phosphate + UDP-alpha-D-glucose = alpha-D-glucose 1-phosphate + UDP-alpha-D-galactose [RHEA:13989]
Member: UDP-glucose 4-epimerase (EC 5.1.3.2). Genes: galE (GT755_28550, A0A7C9JID4)
  UDP-alpha-D-glucose = UDP-alpha-D-galactose [RHEA:22168]
